One subsystem of EMBL GEMs Sulfurihydrogenibium azorense Az Fu1, a genome-scale metabolic model of Sulfurihydrogenibium azorense Az Fu1: 6 reactions and 3 genes.
The model file names no subsystems; reactions are grouped by the subsystem or pathway that their identifiers have in BiGG, VMH, KEGG or MetaCyc, so a group may be only a fragment of its pathway.

1. Lysine oxygenase, EC 1.13.12.2
   L-Lysine + O2 → CO2 + H+ + H2O + 5-Aminopentanamide  (cytosol)

2. APENTAMAH, EC 3.5.1.30
   H2O + 5-Aminopentanamide → 5-Aminopentanoate + Ammonia  (cytosol)

3. 5-aminopentanoate:2-oxoglutarate aminotransferase, EC 2.6.1.48
   2-Oxoglutarate + 5-Aminopentanoate ⇌ L-Glutamate + 5-Oxopentanoate  (cytosol)

4. Glutarate-semialdehyde:NAD+ oxidoreductase, EC 1.2.1.20
   H2O + NAD+ + 5-Oxopentanoate → 2 H+ + NADH + Glutarate  (cytosol)
   Genes: WP_012459096.1 or WP_012674904.1

5. Glutaryl-CoA synthetase, EC 6.2.1.6
   ATP + CoA + Glutarate → ADP + Phosphate + Glutaryl-CoA  (cytosol)
   Genes: WP_012673606.1

6. Glutaryl-CoA dehydrogenase (citosol), EC 1.3.99.7
   FAD + H+ + Glutaryl-CoA → Crotonoyl-CoA + CO2 + FADH2  (cytosol)

Subsystem: Lysine metabolism